UMP biosynthesis via salvage pathway in Chloroflexus islandicus

Class: Pyrimidine metabolism. Proteins placed by automatic annotation (unreviewed entries).

Sub-pathway: UMP from uracil
Step 1 of 1: uracil phosphoribosyltransferase (EC 2.4.2.9). Genes: upp (A6A03_18820, A0A178M1Q0)
  UMP + diphosphate = 5-phospho-alpha-D-ribose 1-diphosphate + uracil [RHEA:13017]

Sub-pathway: UMP from uridine
Step 1 of 1: uridine/cytidine kinase (EC 2.7.1.48). Genes: udk (A6A03_14920, A0A178M994)
  uridine + ATP = UMP + ADP + H(+) [RHEA:16825]
  cytidine + ATP = CMP + ADP + H(+) [RHEA:24674]
